L-serine biosynthesis in Leuconostoc carnosum JB16

Class: Amino-acid biosynthesis. Proteins placed by automatic annotation (unreviewed entries).

Sub-pathway: L-serine from 3-phospho-D-glycerate
Step 1 of 3: phosphoglycerate dehydrogenase (EC 1.1.1.95); 2-oxoglutarate reductase (EC 1.1.1.399). Genes: C270_05215 (K0D7M8)
  (2R)-3-phosphoglycerate + NAD(+) = 3-phosphooxypyruvate + NADH + H(+) [RHEA:12641]
  (R)-2-hydroxyglutarate + NAD(+) = 2-oxoglutarate + NADH + H(+) [RHEA:49612]
Step 2 of 3: phosphoserine transaminase (EC 2.6.1.52). Genes: serC (C270_05220, K0DAS5)
  O-phospho-L-serine + 2-oxoglutarate = 3-phosphooxypyruvate + L-glutamate [RHEA:14329]
  4-(phosphooxy)-L-threonine + 2-oxoglutarate = (R)-3-hydroxy-2-oxo-4-phosphooxybutanoate + L-glutamate [RHEA:16573]
